Pathway: Aminobenzoate degradation - Nocardiopsis gilva
KEGG pathway ngv00627
Organism: Nocardiopsis gilva (Prokaryotes > Bacteria > Actinomycetota > Nocardiopsis)
The steps and any description are KEGG's general ones. This genome's genes are matched to them by orthology.
Class: Metabolism > Xenobiotics biodegradation and metabolism

Reactions
Anthranilate => Anthraniloyl-CoA. ATP + Anthranilate + CoA <=> AMP + Diphosphate + Anthraniloyl-CoA (R00982, EC 6.2.1.32). Catalysed by 2-aminobenzoate-CoA ligase: CDO52_13240.
Anthraniloyl-CoA => 2-Amino-5-oxocyclohex-1-enecarbonyl-CoA. Anthraniloyl-CoA + Oxygen + 2 NADH + 2 H+ <=> 2-Amino-5-oxocyclohex-1-enecarbonyl-CoA + H2O + 2 NAD+ (R03998, EC 1.14.13.40). Catalysed by anthraniloyl-CoA monooxygenase: CDO52_13245.
Anthraniloyl-CoA => 2-Amino-5-oxocyclohex-1-enecarbonyl-CoA. Anthraniloyl-CoA + Oxygen + 2 NADPH + 2 H+ <=> 2-Amino-5-oxocyclohex-1-enecarbonyl-CoA + H2O + 2 NADP+ (R03999, EC 1.14.13.40). Catalysed by anthraniloyl-CoA monooxygenase: CDO52_13245.
Crotonoyl-CoA => (S)-3-Hydroxybutanoyl-CoA. (S)-3-Hydroxybutanoyl-CoA <=> Crotonoyl-CoA + H2O (R03026, EC 4.2.1.17). Catalysed by enoyl-CoA hydratase: CDO52_22630.
Benzamide => Benzoate. Benzamide + H2O <=> Benzoate + Ammonia (R05590, EC 3.5.1.4). Catalysed by amidase: CDO52_14475, CDO52_14740, CDO52_15835, CDO52_20435, CDO52_16425.
